Organism: Lolium perenne
Source: MapMan bin assignment (PLAZA 5.0)

Genes assigned to this bin (2):
- V3.Lp_chr7_0.1G6864
- V3.Lp_chr4_0G3396

MapMan bin: Protein biosynthesis > ribosome biogenesis > large ribosomal subunit (LSU) > LSU proteome > component RPL13
Identifier: 17.1.2.1.13
Parent bin: Protein biosynthesis > ribosome biogenesis > large ribosomal subunit (LSU) > LSU proteome
